Glutathione biosynthesis in Caenorhabditis briggsae

Class: Sulfur metabolism. Proteins placed by automatic annotation (unreviewed entries).

Sub-pathway: glutathione from L-cysteine and L-glutamate
Step 1 of 2: glutamate--cysteine ligase (EC 6.3.2.2). Genes: gcs-1 (CBG03249, A8WSG7)
  L-cysteine + L-glutamate + ATP = gamma-L-glutamyl-L-cysteine + ADP + phosphate + H(+) [RHEA:13285]
Step 2 of 2: glutathione synthase (EC 6.3.2.3). Genes: gss-1 (CBG13395, A8XHV3)
  gamma-L-glutamyl-L-cysteine + glycine + ATP = glutathione + ADP + phosphate + H(+) [RHEA:13557]

Not placed at a step:
Other members. Genes: CBG12061 (A8XEG6)
